Organism: Photobacterium damselae subsp. damselae CIP 102761. Proteins placed by automatic annotation (unreviewed entries).

Sub-pathway: (R)-lactate from methylglyoxal
Step 2 of 2: hydroxyacylglutathione hydrolase (EC 3.1.2.6). Genes: gloB (VDA_001395, D0YWE7)
  an S-(2-hydroxyacyl)glutathione + H2O = a 2-hydroxy carboxylate + glutathione + H(+) [RHEA:21864]

Pathway: methylglyoxal degradation (secondary metabolite metabolism) in Photobacterium damselae subsp. damselae CIP 102761.
